One subsystem of EMBL GEMs Methylobrevis pamukkalensis PK2, a genome-scale metabolic model of Methylobrevis pamukkalensis PK2: 3 reactions and 5 genes.
The model file names no subsystems; reactions are grouped by the subsystem or pathway that their identifiers have in BiGG, VMH, KEGG or MetaCyc, so a group may be only a fragment of its pathway.

1. L-alanine transaminase, EC 2.6.1.2
   2-Oxoglutarate + L-Alanine ⇌ L-Glutamate + Pyruvate  (cytosol)
   Genes: WP_069305512.1 or WP_069307373.1

2. Aspartate transaminase, EC 2.6.1.1
   2-Oxoglutarate + L-Aspartate ⇌ L-Glutamate + Oxaloacetate  (cytosol)
   Genes: WP_069305512.1 or WP_069307428.1 or WP_069308279.1

3. Asparagine synthase (glutamine-hydrolysing), EC 6.3.5.4
   L-Aspartate + ATP + L-Glutamine + H2O → AMP + L-Asparagine + L-Glutamate + H+ + Diphosphate  (cytosol)
   Genes: WP_069305527.1

Genes: WP_069305512.1, WP_069307373.1, WP_069305527.1, WP_069307428.1, WP_069308279.1

Subsystem: Alanine and Aspartate Metabolism